# Pinene, camphor and geraniol degradation - Streptomyces ficellus
KEGG pathway sfic00907
Organism: Streptomyces ficellus (Prokaryotes > Bacteria > Actinomycetota > Streptomyces)
Projected from a reference pathway through KEGG orthologs, so not all of it need apply to this organism.
Class: Metabolism > Metabolism of terpenoids and polyketides

Reactions
* 3-Hydroxy-3-(4-methylpent-3-en-1-yl)glutaryl-CoA => 7-Methyl-3-oxo-6-octenoyl-CoA. 3-Hydroxy-3-(4-methylpent-3-en-1-yl)glutaryl-CoA <=> 7-Methyl-3-oxo-6-octenoyl-CoA + Acetate (R08090, EC 4.1.3.4). Catalysed by hydroxymethylglutaryl-CoA lyase: EIZ62_21565.
* 7-Methyl-3-oxo-6-octenoyl-CoA => 5-Methylhex-4-enoyl-CoA. 7-Methyl-3-oxo-6-octenoyl-CoA + CoA <=> 5-Methylhex-4-enoyl-CoA + Acetyl-CoA (R08091, EC 2.3.1.16). Catalysed by acetyl-CoA acyltransferase: EIZ62_06690, EIZ62_23420, EIZ62_25040.
* (2E)-5-Methylhexa-2,4-dienoyl-CoA => 3-Hydroxy-5-methylhex-4-enoyl-CoA. (2E)-5-Methylhexa-2,4-dienoyl-CoA + H2O <=> 3-Hydroxy-5-methylhex-4-enoyl-CoA (R08093, EC 4.2.1.17). Catalysed by enoyl-CoA hydratase: EIZ62_09190; 3-hydroxyacyl-CoA dehydrogenase / enoyl-CoA hydratase / 3-hydroxybutyryl-CoA epimerase: EIZ62_04575.
* 3-Hydroxy-5-methylhex-4-enoyl-CoA => 5-Methyl-3-oxo-4-hexenoyl-CoA. 3-Hydroxy-5-methylhex-4-enoyl-CoA + NAD+ <=> 5-Methyl-3-oxo-4-hexenoyl-CoA + NADH + H+ (R08094, EC 1.1.1.35). Catalysed by 3-hydroxyacyl-CoA dehydrogenase / enoyl-CoA hydratase / 3-hydroxybutyryl-CoA epimerase: EIZ62_04575.
* 5-Methyl-3-oxo-4-hexenoyl-CoA => 3-Methylcrotonyl-CoA. 5-Methyl-3-oxo-4-hexenoyl-CoA + CoA <=> 3-Methylcrotonyl-CoA + Acetyl-CoA (R08095, EC 2.3.1.16). Catalysed by acetyl-CoA acyltransferase: EIZ62_06690, EIZ62_23420, EIZ62_25040.
* cis-2-Methyl-5-isopropylhexa-2,5-dienoyl-CoA => 3-Hydroxy-2,6-dimethyl-5-methylene-heptanoyl-CoA. cis-2-Methyl-5-isopropylhexa-2,5-dienoyl-CoA + H2O <=> 3-Hydroxy-2,6-dimethyl-5-methylene-heptanoyl-CoA (R06411, EC 4.2.1.17). Catalysed by enoyl-CoA hydratase: EIZ62_09190; 3-hydroxyacyl-CoA dehydrogenase / enoyl-CoA hydratase / 3-hydroxybutyryl-CoA epimerase: EIZ62_04575.
* trans-2-Methyl-5-isopropylhexa-2,5-dienoyl-CoA => 3-Hydroxy-2,6-dimethyl-5-methylene-heptanoyl-CoA. trans-2-Methyl-5-isopropylhexa-2,5-dienoyl-CoA + H2O <=> 3-Hydroxy-2,6-dimethyl-5-methylene-heptanoyl-CoA (R06412, EC 4.2.1.17). Catalysed by enoyl-CoA hydratase: EIZ62_09190; 3-hydroxyacyl-CoA dehydrogenase / enoyl-CoA hydratase / 3-hydroxybutyryl-CoA epimerase: EIZ62_04575.
